# Starch and sucrose metabolism - Actinoalloteichus caeruleus
KEGG pathway acau00500
Organism: Actinoalloteichus caeruleus (Prokaryotes > Bacteria > Actinomycetota > Actinoalloteichus)
Genes are placed on KEGG's reference pathway by orthology. The organism may not use every step.
Only part of this genome's gene assignments is listed here.
Class: Metabolism > Carbohydrate metabolism

[Reactions]
  D-Glucose 1-phosphate => UDP-glucose. UTP + D-Glucose 1-phosphate <=> Diphosphate + UDP-glucose (R00289, EC 2.7.7.9). Catalysed by UTP--glucose-1-phosphate uridylyltransferase: ACOJVX_02530.
  Starch => D-Glucose 1-phosphate. Starch + Orthophosphate <=> Amylose + D-Glucose 1-phosphate (R02111, EC 2.4.1.1). Catalysed by glycogen phosphorylase: glgP (ACOJVX_04285).
  D-Glucose => D-Glucose 6-phosphate. ATP + D-Glucose <=> ADP + D-Glucose 6-phosphate (R00299, EC 2.7.1.2). Catalysed by glucokinase: ACOJVX_05600.
  D-Fructose => D-Fructose 6-phosphate. ATP + D-Fructose <=> ADP + D-Fructose 6-phosphate (R00760, EC 2.7.1.4). Catalysed by fructokinase: ACOJVX_02325.

[Modules complete in this genome]
  Glycogen biosynthesis, glucose-1P => glycogen/starch (M00854)
